A KEGG organism pathway
Organism: Phreatobacter aquaticus (Prokaryotes > Bacteria > Alphaproteobacteria > Phreatobacter)
Projected from a reference pathway through KEGG orthologs, so not all of it need apply to this organism.
Only part of this genome's gene assignments is listed here.

Reactions:
* 3-Cyano-L-alanine => gamma-Glutamyl-beta-cyanoalanine. 3-Cyano-L-alanine + L-Glutamate <=> gamma-Glutamyl-beta-cyanoalanine + H2O (R03970, EC 2.3.2.2). Catalysed by gamma-glutamyltranspeptidase / glutathione hydrolase: E8L99_01950, ggt (E8L99_03740), ggt (E8L99_04680), E8L99_10340, ggt (E8L99_17040).
* 3-Aminopropiononitrile => gamma-Glutamyl-beta-aminopropiononitrile. 3-Aminopropiononitrile + L-Glutamate <=> gamma-Glutamyl-beta-aminopropiononitrile + H2O (R03971, EC 2.3.2.2). Catalysed by gamma-glutamyltranspeptidase / glutathione hydrolase: E8L99_01950, ggt, E8L99_10340.
* Dhurrin => (S)-4-Hydroxymandelonitrile. Dhurrin + H2O <=> (S)-4-Hydroxymandelonitrile + beta-D-Glucose (R10035, EC 3.2.1.21). Catalysed by beta-glucosidase: E8L99_20415.
* Glycine <=> L-Serine. 5,10-Methylenetetrahydrofolate + Glycine + H2O <=> Tetrahydrofolate + L-Serine (R00945, EC 2.1.2.1). Catalysed by glycine hydroxymethyltransferase: E8L99_14280.
* Prunasin => Mandelonitrile. Prunasin + H2O <=> Mandelonitrile + D-Glucose (R02558, EC 3.2.1.21). Catalysed by beta-glucosidase: E8L99_20415.
* Amygdalin => Prunasin. Prunasin + D-Glucose <=> Amygdalin + H2O (R02985, EC 3.2.1.21). Catalysed by beta-glucosidase: E8L99_20415.
* Lotaustralin => (2R)-2-Hydroxy-2-methylbutanenitrile. Lotaustralin + H2O <=> (2R)-2-Hydroxy-2-methylbutanenitrile + beta-D-Glucose (R10039, EC 3.2.1.21). Catalysed by beta-glucosidase: E8L99_20415.
* Linamarin => Acetone cyanohydrin. Linamarin + H2O <=> Acetone cyanohydrin + beta-D-Glucose (R10040, EC 3.2.1.21). Catalysed by beta-glucosidase: E8L99_20415.

Name of this pathway: Cyanoamino acid metabolism - Phreatobacter aquaticus
KEGG pathway paqt00460
Class: Metabolism > Metabolism of other amino acids
